Phospholipid metabolism in Catellatospora chokoriensis

Class: Lipid metabolism. Proteins placed by automatic annotation (unreviewed entries).

Other members. Genes: pgsA_2 (Cch02nite_49200, A0A8J3JUV1), Cch02nite_72990 (A0A8J3KAU5)
